Cysteine and methionine metabolism - Breznakiella homolactica
KEGG pathway bhc00270
Organism: Breznakiella homolactica (Prokaryotes > Bacteria > Spirochaetota > Breznakiella)
The steps and any description are KEGG's general ones. This genome's genes are matched to them by orthology.
Class: Metabolism > Amino acid metabolism

Cysteine biosynthesis, serine => cysteine (module M00021, complete in this genome)
1) L-Serine <=> O-Acetyl-L-serine. L-Serine + Acetyl-CoA <=> O-Acetyl-L-serine + CoA (R00586, EC 2.3.1.30). Catalysed by serine O-acetyltransferase: JFL75_20115.
2) O-Acetyl-L-serine + Hydrogen sulfide => L-Cysteine. O-Acetyl-L-serine + Hydrogen sulfide <=> L-Cysteine + Acetate (R00897, EC 2.5.1.47). Catalysed by cysteine synthase: cysK (JFL75_08215).

Methionine biosynthesis, aspartate => homoserine => methionine (module M00017, partly present)
1) L-Aspartate => 4-Phospho-L-aspartate. ATP + L-Aspartate <=> ADP + 4-Phospho-L-aspartate (R00480, EC 2.7.2.4). Catalysed by aspartate kinase: JFL75_11030, JFL75_07750; bifunctional aspartokinase / homoserine dehydrogenase 1: thrA (JFL75_13790).
2) 4-Phospho-L-aspartate => L-Aspartate 4-semialdehyde. L-Aspartate 4-semialdehyde + Orthophosphate + NADP+ <=> 4-Phospho-L-aspartate + NADPH + H+ (R02291, EC 1.2.1.11). Catalysed by aspartate-semialdehyde dehydrogenase: asd (JFL75_07735).
3) L-Aspartate 4-semialdehyde <=> L-Homoserine. L-Homoserine + NAD+ <=> L-Aspartate 4-semialdehyde + NADH + H+ (R01773, EC 1.1.1.3). Catalysed by bifunctional aspartokinase / homoserine dehydrogenase 1: thrA. Alternatively: L-Homoserine + NADP+ <=> L-Aspartate 4-semialdehyde + NADPH + H+ (R01775, EC 1.1.1.3). Catalysed by bifunctional aspartokinase / homoserine dehydrogenase 1: thrA.
4) L-Homoserine <=> O-Succinyl-L-homoserine. Reaction R01777. No gene is listed for this step.
5) O-Succinyl-L-homoserine => L-Cystathionine. Reaction R03260. No gene is listed for this step.
6) From the product of step 3: L-Homoserine => O-Phospho-L-homoserine. Reaction R01771. No gene is listed for this step.
7) O-Phospho-L-homoserine => L-Cystathionine. Reaction R13363. No gene is listed for this step.
8) L-Cystathionine => L-Homocysteine. L-Cystathionine + H2O <=> L-Homocysteine + Ammonia + Pyruvate (R01286, EC 4.4.1.13). Catalysed by cysteine-S-conjugate beta-lyase: JFL75_09160.
9) L-Homocysteine => L-Methionine. 5-Methyltetrahydrofolate + L-Homocysteine <=> Tetrahydrofolate + L-Methionine (R00946, EC 2.1.1.13). Catalysed by 5-methyltetrahydrofolate--homocysteine methyltransferase: metH (JFL75_05000).

Cysteine biosynthesis, methionine => cysteine (module M00609, partly present)
1) L-Methionine => S-Adenosyl-L-methionine. Orthophosphate + Diphosphate + S-Adenosyl-L-methionine <=> ATP + L-Methionine + H2O (R00177, EC 2.5.1.6). Catalysed by S-adenosylmethionine synthetase: metK (JFL75_03770).
2) S-Adenosyl-L-methionine => S-Adenosyl-L-homocysteine. Reaction R10404. No gene is listed for this step.
3) S-Adenosyl-L-homocysteine => S-Ribosyl-L-homocysteine. S-Adenosyl-L-homocysteine + H2O <=> S-Ribosyl-L-homocysteine + Adenine (R00194, EC 3.2.2.9). Catalysed by adenosylhomocysteine nucleosidase: mtnN (JFL75_01915).
4) S-Ribosyl-L-homocysteine => L-Homocysteine. S-Ribosyl-L-homocysteine <=> (S)-4,5-Dihydroxypentane-2,3-dione + L-Homocysteine (R01291, EC 4.4.1.21). Catalysed by S-ribosylhomocysteine lyase: JFL75_01910.
5) L-Homocysteine => L-Cystathionine. Reaction R10305. No gene is listed for this step.
6) L-Cystathionine <=> L-Cysteine. Reaction R01001. No gene is listed for this step.

Further reactions
* S-Adenosyl-L-methionine => S-Adenosylmethioninamine. S-Adenosyl-L-methionine + H+ <=> S-Adenosylmethioninamine + CO2 (R00178, EC 4.1.1.50). Catalysed by S-adenosylmethionine decarboxylase: speD (JFL75_00730).
* S-Adenosylmethioninamine => 5'-Methylthioadenosine. S-Adenosylmethioninamine + Putrescine <=> 5'-Methylthioadenosine + Spermidine (R01920, EC 2.5.1.16). Catalysed by spermidine synthase: speE (JFL75_00735).
* 5'-Methylthioadenosine => 5-Methylthio-D-ribose. 5'-Methylthioadenosine + H2O <=> Adenine + 5-Methylthio-D-ribose (R01401, EC 3.2.2.9). Catalysed by adenosylhomocysteine nucleosidase: mtnN.
* 5'-Methylthioadenosine => S-Methyl-5-thio-D-ribose 1-phosphate. 5'-Methylthioadenosine + Orthophosphate <=> Adenine + S-Methyl-5-thio-D-ribose 1-phosphate (R01402, EC 2.4.2.28). Catalysed by purine-nucleoside/S-methyl-5'-thioadenosine phosphorylase / adenosine deaminase: JFL75_09525.
* 5'-Methylthioadenosine => 5'-S-Methyl-5'-thioinosine. 5'-Methylthioadenosine + H2O <=> 5'-S-Methyl-5'-thioinosine + Ammonia (R09660, EC 3.5.4.31). Catalysed by 5-methylthioadenosine/S-adenosylhomocysteine deaminase: JFL75_15150, JFL75_06135.
* L-Aspartate 4-semialdehyde => L-Homocysteine. Hydrogen sulfide + L-Aspartate 4-semialdehyde + 2 Reduced ferredoxin + 2 H+ <=> L-Homocysteine + H2O + 2 Oxidized ferredoxin (R12505, EC 2.8.1.16). Catalysed by L-aspartate semialdehyde sulfurtransferase: JFL75_11025; L-aspartate semialdehyde sulfurtransferase ferredoxin: JFL75_11020.
* S-Inosyl-L-homocysteine => S-Adenosyl-L-homocysteine. S-Adenosyl-L-homocysteine + H2O <=> S-Inosyl-L-homocysteine + Ammonia (R00193, EC 3.5.4.28). Catalysed by 5-methylthioadenosine/S-adenosylhomocysteine deaminase: JFL75_15150, JFL75_06135.
* 2-Oxobutanoate <=> (S)-2-Aminobutanoate. (S)-2-Aminobutanoate + 2-Oxoglutarate <=> 2-Oxobutanoate + L-Glutamate (R10991, EC 2.6.1.42). Catalysed by branched-chain amino acid aminotransferase: ilvE (JFL75_18890).
* L-Cysteine <=> Pyruvate. L-Cysteine + H2O <=> Hydrogen sulfide + Pyruvate + Ammonia (R00782, EC 4.4.1.13). Catalysed by cysteine-S-conjugate beta-lyase: JFL75_09160.
* 3-Sulfino-L-alanine => 3-Sulfinylpyruvate. 3-Sulfino-L-alanine + 2-Oxoglutarate <=> 3-Sulfinylpyruvate + L-Glutamate (R02619, EC 2.6.1.1). Catalysed by aspartate aminotransferase: JFL75_13795.
* L-Cysteine <=> Mercaptopyruvate. L-Cysteine + 2-Oxoglutarate <=> Mercaptopyruvate + Glutamate (R00896, EC 2.6.1.1). Catalysed by aspartate aminotransferase: JFL75_13795.
* L-Cysteate <=> 3-Sulfopyruvate. L-Cysteate + 2-Oxoglutarate <=> 3-Sulfopyruvate + L-Glutamate (R02433, EC 2.6.1.1). Catalysed by aspartate aminotransferase: JFL75_13795.
* L-Cystine => Thiocysteine. L-Cystine + H2O <=> Pyruvate + Ammonia + Thiocysteine (R02408, EC 4.4.1.13). Catalysed by cysteine-S-conjugate beta-lyase: JFL75_09160.
* L-Serine => Dehydroalanine. L-Serine <=> Dehydroalanine + H2O (R00590, EC 4.3.1.17). Catalysed by L-serine dehydratase: sdaAA (JFL75_15675), sdaAB (JFL75_15680).
* O-Phospho-L-serine <=> 3-Phosphonooxypyruvate. O-Phospho-L-serine + 2-Oxoglutarate <=> 3-Phosphonooxypyruvate + L-Glutamate (R04173, EC 2.6.1.52). Catalysed by phosphoserine aminotransferase: serC (JFL75_06275).
* 3-Phosphonooxypyruvate <=> 3-Phospho-D-glycerate. 3-Phospho-D-glycerate + NAD+ <=> 3-Phosphonooxypyruvate + NADH + H+ (R01513, EC 1.1.1.95). Catalysed by D-3-phosphoglycerate dehydrogenase / 2-oxoglutarate reductase: JFL75_17325, JFL75_19635, JFL75_03270, JFL75_06280.
* O-Phospho-L-serine => L-Cysteine. O-Phospho-L-serine + Hydrogen sulfide <=> L-Cysteine + Orthophosphate (R07274, EC 2.5.1.47). Catalysed by cysteine synthase: cysK.

Modules complete in this genome
* Cysteine biosynthesis, serine => cysteine (M00021)
